Organism: Rattus norvegicus (translated from human by orthology)

Regulation collected from pathway and interaction resources:
1. Cdk5 (Cyclin-dependent kinase 5) activates [this gene product] [PhosphoSite, SIGNOR, iPTMnet; PMID 24360565, 25572400, 19587281]
2. Hspa5 (Endoplasmic reticulum chaperone BiP) activates [this gene product] [BioGRID, HPRD, KEGG, SPIKE, Wang; PMID 10970892, 15146195, 16713569]
3. Aplp1 acts on [this gene product] [HPRD, SPIKE; PMID 15146195, 16713569]
4. Hspd1 (60 kDa heat shock protein, mitochondrial) activates [this gene product] [HPRD, SPIKE; PMID 8676499, 16713569]
5. A0A8I6AJ02 activates [this gene product] [SPIKE, Wang; PMID 16713569]
6. A6IPA6 acts on [this gene product] [Cellinker; PMID 25402006]
7. Adrb2 acts on [this gene product] [Cellinker; PMID 28298427]
8. Csnk2a1 (Casein kinase II subunit alpha) acts on [this gene product] [HPRD, PhosphoPoint; PMID 11062072]
9. Csnk2a2 acts on [this gene product] [HPRD, PhosphoPoint; PMID 11062072]
10. F2rl1 (Proteinase-activated receptor 2) acts on [this gene product] [Cellinker; PMID 25402006]
11. Ptafr (Platelet-activating factor receptor) acts on [this gene product] [Cellinker; PMID 28298427]
12. Sp1 (Transcription factor Sp1) activates [this gene product] [SPIKE; PMID 19064990]
13. Signalling regulators without a cited paper, each activates [this gene product]: A0A8I5ZT18, A6JH29, A6KIE5, A6KMB1, Dnajb6-ps10, Gfap, Lama1, Lama2, Lamb1, Lamc2, Lamc3, Ptk2, Rskr, Tyro3 [Wang]; A6I359 [KEGG, Wang]; Lamc1 [KEGG, SPIKE, Wang]
14. Signalling regulators without a cited paper, each acts on [this gene product]: Nfe2l2 [SPIKE]
15. Sp1 (Transcription factor Sp1) induces transcription of [this gene product] [ExTRI, TRRUST, DoRothEA confidence D; PMID 18505676, 18990686, 19064990, 20158453, 23131565, 8619825]
16. Tp53 (Cellular tumor antigen p53) induces transcription of [this gene product] [ExTRI, NTNU.Curated; PMID 19064990, 24339999]
17. A6HC66 induces transcription of [this gene product] [ExTRI, NTNU.Curated; PMID 23131565]
18. A6IS54 induces transcription of [this gene product] [TRRUST, DoRothEA confidence D; PMID 18990686]
19. A6K6Z2 represses transcription of [this gene product] [ExTRI, NTNU.Curated; PMID 23967259]
20. Nfe2l2 (Nuclear factor erythroid 2-related factor 2) induces transcription of [this gene product] [ExTRI, NTNU.Curated; PMID 18769717]
21. Transcription factors without a cited paper, each regulates transcription of [this gene product]: Jun [HOCOMOCO, RegNetwork, TRED, DoRothEA confidence C]
22. Phosphorylation at Ser43 by Cdk5 [PhosphoSite]
23. Binding partners, no direction known: A0A0G2KB42 [HPRD, Lit-BM-17, SPIKE; PMID 15146195, 18786636, 16713569]; A0A8I6ACI7 [HPRD, SPIKE; PMID 15146195, 16713569]; A0A8I6ASN4 [HPRD, SPIKE; PMID 15146195, 16713569]; A6JYG2 [HPRD, SPIKE; PMID 15146195, 16713569]; A6K0P9 [Lit-BM-17, SPIKE; PMID 18482256]; A6KN85 [Lit-BM-17, SPIKE; PMID 18482256]; Adam23 [HPRD, InnateDB, SPIKE; PMID 15146195, 19477226, 16713569]; Ago1 [HINT, IntAct, Lit-BM-17, SPIKE; PMID 18482256, 22484317]; Aifm3 [Lit-BM-17, SPIKE; PMID 18482256]; Apbb1 [HPRD, SPIKE; PMID 15146195, 16713569]; App [HINT, IntAct, Lit-BM-17, SPIKE; PMID 16286452, 24028865, 23907583, 32814053, 23236467, 17145710]; Clstn1 [HPRD, SPIKE; PMID 15146195, 16713569]; Cntn1 [HPRD, SPIKE; PMID 15146195, 16713569]; Cwc15 [Lit-BM-17, SPIKE; PMID 18482256]; Dnm1 [HPRD, SPIKE; PMID 15146195, 16713569]; Dpp6 [HPRD, SPIKE; PMID 15146195, 16713569]; F6PTF1 [HPRD, SPIKE; PMID 15146195, 16713569]; Fgf13 [Lit-BM-17, SPIKE; PMID 18482256]; Fhl1 [HINT, Lit-BM-17, SPIKE; PMID 18482256, 28671123]; Grb2 [Adhesome, HPRD, SPIKE; PMID 11571277, 15301538, 16713569]; Ier3 [Lit-BM-17, SPIKE; PMID 18482256]; L1cam [HPRD, SPIKE; PMID 15146195, 16713569]; Mag [HPRD, SPIKE; PMID 15146195, 16713569]; Mark4 [Lit-BM-17, SPIKE; PMID 18482256]; Mpg [Lit-BM-17, SPIKE; PMID 18482256]; Mtg1 [Lit-BM-17, SPIKE; PMID 18482256]; Ncam2 [HPRD, SPIKE; PMID 15146195, 16713569]; Nectin1 [HPRD, SPIKE; PMID 15146195, 16713569]; Nhp2 [Lit-BM-17, SPIKE; PMID 18482256]; P4hb [HPRD, SPIKE; PMID 15146195, 16713569]
24. Binding partners, no direction known: Plg [HPRD, SPIKE; PMID 11100730, 16713569]; Ppp1r14a [Lit-BM-17, SPIKE; PMID 18482256]; [this gene product] [DIP, HINT, IntAct, KEGG, Lit-BM-17, SPIKE; PMID 18025469, 18436646, 19204296, 19278656, 16286452, 19927125, 20685658, 21920025, 23808589, 32284600, 32514176, 34516876, 35819518, 36097290]; Psma3 [HPRD, SPIKE; PMID 16713569]; Ptrh1 [Lit-BM-17, SPIKE; PMID 18482256]; Pym1 [Lit-BM-17, SPIKE; PMID 18482256]; Rbm22 [Lit-BM-17, SPIKE; PMID 18482256]; Rnpc3 [Lit-BM-17, SPIKE; PMID 18482256]; Sparcl1 [HPRD, SPIKE; PMID 15146195, 16713569]; Tbpl1 [Lit-BM-17, SPIKE; PMID 18482256]; Tsc22d4 [HPRD, Lit-BM-17, SPIKE; PMID 16713569]; Utp4 [Lit-BM-17, SPIKE; PMID 18482256]

Target: Prnp
Identifier: P13852
Protein name: Major prion protein